Myo-inositol degradation into acetyl-CoA in Enterococcus canintestini

Class: Polyol metabolism. Proteins placed by automatic annotation (unreviewed entries).

Sub-pathway: acetyl-CoA from myo-inositol
Step 5 of 7: 5-dehydro-2-deoxygluconokinase (EC 2.7.1.92). Genes: iolC (AKL21_03830, A0A267HVB6)
  5-dehydro-2-deoxy-D-gluconate + ATP = 6-phospho-5-dehydro-2-deoxy-D-gluconate + ADP + H(+) [RHEA:13497]
